Organism: Streptococcus macacae NCTC 11558. Proteins placed by automatic annotation (unreviewed entries).

Sub-pathway: CTP from cytidine
Step 1 of 3: uridine/cytidine kinase (EC 2.7.1.48). Genes: udk (STRMA_1044, G5JUQ4)
  uridine + ATP = UMP + ADP + H(+) [RHEA:16825]
  cytidine + ATP = CMP + ADP + H(+) [RHEA:24674]

Pathway: CTP biosynthesis via salvage pathway (pyrimidine metabolism) in Streptococcus macacae NCTC 11558.
